Aromatic amino acid biosynthesis in Halioglobus maricola IMCC14385

Genome GCF_009388985.1 (Gammaproteobacteria); 17 of 23 orthologous groups present.

- AroG1, 3-deoxy-D-arabino-heptulosonate 7-phosphate (DAHP) synthase (COG0722; EC 2.5.1.54): EY643_RS08285 (WP_152661758.1, 350 aa), EY643_RS10060 (WP_152662085.1, 358 aa), EY643_RS18210 (WP_153241119.1, 349 aa)
  D-erythrose 4-phosphate + phosphoenolpyruvate + H2O = 7-phospho-2-dehydro-3-deoxy-D-arabino-heptonate + phosphate
- AroB, 3-dehydroquinate synthetase (COG0337; EC 4.2.3.4): EY643_RS18590 (WP_153241122.1, 362 aa)
  7-phospho-2-dehydro-3-deoxy-D-arabino-heptonate = 3-dehydroquinate + phosphate
- AroQ, 3-dehydroquinate dehydratase (COG0757; EC 4.2.1.10): EY643_RS01870 (WP_152660613.1, 147 aa)
  3-dehydroquinate = 3-dehydroshikimate + H2O
- AroE, Shikimate 5-dehydrogenase (COG0169; EC 1.1.1.25): EY643_RS00115 (WP_152660291.1, 278 aa)
  shikimate + NADP(+) = 3-dehydroshikimate + NADPH + H(+)
- AroK, Shikimate kinase (COG0703; EC 2.7.1.71): EY643_RS00625 (WP_152660382.1, 175 aa), EY643_RS18595 (WP_153240659.1, 171 aa)
  shikimate + ATP = 3-phosphoshikimate + ADP + H(+)
- AroA, 5-enolpyruvylshikimate-3-phosphate synthase (COG0128; EC 2.5.1.19): EY643_RS06525 (WP_152661436.1, 434 aa)
  3-phosphoshikimate + phosphoenolpyruvate = 5-O-(1-carboxyvinyl)-3-phosphoshikimate + phosphate
- AroC, Chorismate synthase (COG0082; EC 4.2.3.5): EY643_RS10450 (WP_152662153.1, 367 aa)
  5-O-(1-carboxyvinyl)-3-phosphoshikimate = chorismate + phosphate
- PheA, Chorismate mutase (COG1605; EC 5.4.99.5): EY643_RS06515 (WP_152661434.1, 375 aa)
  chorismate = prephenate
- PheA2, Prephenate dehydratase (COG0077; EC 4.2.1.51): EY643_RS06515 (WP_152661434.1, 375 aa)
  prephenate + H(+) = 3-phenylpyruvate + CO2 + H2O
- TyrA, Prephenate dehydrogenase (COG0287; EC 1.3.1.12): EY643_RS06520 (WP_152661435.1, 304 aa)
  prephenate + NAD(+) = 3-(4-hydroxyphenyl)pyruvate + CO2 + NADH
- TrpE, Anthranilate/para-aminobenzoate synthases component I (COG0147): EY643_RS01795 (WP_152660599.1, 495 aa), EY643_RS10250 (WP_170287354.1, 450 aa)
- PabA, Anthranilate/para-aminobenzoate synthase component II (glutamine amidotransferase) (COG0512): EY643_RS01800 (WP_152660600.1, 192 aa)
- TrpD, Anthranilate phosphoribosyltransferase glycosyltransferase domain (COG0547; EC 2.4.2.18): EY643_RS01805 (WP_152660601.1, 346 aa), EY643_RS10795 (WP_170287361.1, 336 aa)
  N-(5-phospho-beta-D-ribosyl)anthranilate + diphosphate = 5-phospho-alpha-D-ribose 1-diphosphate + anthranilate
- TrpF, Phosphoribosylanthranilate isomerase (COG0135; EC 5.3.1.24): EY643_RS11285 (WP_240732677.1, 192 aa)
  N-(5-phospho-beta-D-ribosyl)anthranilate = 1-(2-carboxyphenylamino)-1-deoxy-D-ribulose 5-phosphate
- TrpC, Indole-3-glycerol phosphate synthase (COG0134; EC 4.1.1.48): EY643_RS01810 (WP_152660602.1, 266 aa)
  1-(2-carboxyphenylamino)-1-deoxy-D-ribulose 5-phosphate + H(+) = (1S,2R)-1-C-(indol-3-yl)glycerol 3-phosphate + CO2 + H2O
- TrpA, Tryptophan synthase alpha chain (COG0159; EC 4.2.1.20): EY643_RS11275 (WP_152662298.1, 273 aa)
  (1S,2R)-1-C-(indol-3-yl)glycerol 3-phosphate + L-serine = D-glyceraldehyde 3-phosphate + L-tryptophan + H2O
- TrpB, Tryptophan synthase beta chain (COG0133; EC 4.2.1.20): EY643_RS11280 (WP_152662299.1, 406 aa)
  (1S,2R)-1-C-(indol-3-yl)glycerol 3-phosphate + L-serine = D-glyceraldehyde 3-phosphate + L-tryptophan + H2O
Not found in this genome: AroGA (COG2876), AroG2 (COG3200), AroD (COG0710), AroK2 (COG1685), AroH (COG4401), TrpB2 (COG1350)
